# Phytohormone action > jasmonic acid > perception and signal transduction > receptor complex

Organism: Calamus simplicifolius
Source: MapMan bin assignment (PLAZA 5.0)

Phytohormone action > jasmonic acid > perception and signal transduction > receptor complex > component COI (2):
CALSI_Maker00015323, CALSI_Maker00032211

Phytohormone action > jasmonic acid > perception and signal transduction > receptor complex > component JAZ (4):
CALSI_Maker00048395, CALSI_Maker00030096, CALSI_Maker00020268, CALSI_Maker00034676

Identifier: 11.7.2.1
Parent bin: Phytohormone action > jasmonic acid > perception and signal transduction
Child terms with annotated genes: Phytohormone action > jasmonic acid > perception and signal transduction > receptor complex > component COI (2); Phytohormone action > jasmonic acid > perception and signal transduction > receptor complex > component JAZ (4)
